Lipid metabolism > sphingolipid biosynthesis > sphingolipid fatty acid 2-hydroxylase (FAH)
Glycine max, MapMan bin assignment (PLAZA 5.0)

Identifier: 5.4.11
Parent bin: Lipid metabolism > sphingolipid biosynthesis

Genes assigned to this bin (4):
- LOC100783704 (dihydroceramide fatty acyl 2-hydroxylase FAH2)
- LOC100784159 (dihydroceramide fatty acyl 2-hydroxylase FAH1)
- LOC100801061 (dihydroceramide fatty acyl 2-hydroxylase FAH2)
- LOC100820263 (dihydroceramide fatty acyl 2-hydroxylase FAH1)
